# augustus_masked-scaffold00457-abinit-gene-0.0 targets (part 4 of 6)

Organism: Castanea mollissima
Source: PlantRegMap

Genes with the motif in their promoter, continued:
g4683, g2988, maker-scaffold00133-snap-gene-0.40, g54324, g54383, maker-scaffold03267-snap-gene-0.18, maker-scaffold19476-augustus-gene-0.5, g10537, g62243, maker-scaffold08241-augustus-gene-0.6, g37157, g29664, augustus_masked-scaffold01933-abinit-gene-0.0, g78988, g42848, g4821, maker-scaffold21362-snap-gene-0.5, g59547, snap_masked-scaffold39435-abinit-gene-0.2, maker-scaffold10593-augustus-gene-0.8, augustus_masked-scaffold00522-abinit-gene-0.8, g70087, maker-scaffold08547-augustus-gene-0.10, g32017, g6553,
snap_masked-scaffold02136-abinit-gene-0.10, maker-scaffold01979-snap-gene-0.17, g18763, g38042, g28665, g10019, g34479, maker-scaffold08602-augustus-gene-0.9, augustus_masked-scaffold02957-abinit-gene-0.2, maker-scaffold30628-augustus-gene-0.0, g79124, g23156, maker-scaffold11006-snap-gene-0.10, augustus_masked-scaffold10047-abinit-gene-0.0, g22805, g27677, g77030, augustus_masked-scaffold00530-abinit-gene-0.1, g58894, g75461, maker-scaffold00402-snap-gene-1.25, g32199, g52331, g57547, g46825,
maker-scaffold01661-augustus-gene-0.16, g79107, g56666, g79412, g48595, g48454, g22719, maker-scaffold00028-augustus-gene-0.47, maker-scaffold00019-augustus-gene-1.39, g17982, g59354, augustus_masked-scaffold01161-abinit-gene-0.4, g38817, g46054, g39582, g14975, g66460, g15441, g52070, maker-scaffold23752-augustus-gene-0.2, g44864, g1100, g58100, g77536, augustus_masked-scaffold01024-abinit-gene-0.10,
g39629, augustus_masked-scaffold00694-abinit-gene-0.9, g55887, maker-scaffold03191-augustus-gene-0.19, g65282, augustus_masked-scaffold16195-abinit-gene-0.1, maker-scaffold29682-snap-gene-0.2, maker-scaffold05612-snap-gene-0.12, augustus_masked-scaffold01347-abinit-gene-0.12, g2907, maker-scaffold24601-snap-gene-0.6, augustus_masked-scaffold02190-abinit-gene-0.1, g41379, g72666, g7514, g58874, maker-scaffold01294-snap-gene-0.32, augustus_masked-scaffold08938-abinit-gene-0.0, snap_masked-scaffold08852-abinit-gene-0.4, g41534, g64816, g54360, augustus_masked-scaffold00012-abinit-gene-0.5, g39271, g47980,
g45705, maker-scaffold19641-snap-gene-0.6, snap_masked-scaffold18818-abinit-gene-0.3, g75769, g78235, g75025, g20731, augustus_masked-scaffold10239-abinit-gene-0.2, g38094, maker-scaffold08201-snap-gene-0.8, g31984, g15263, g15124, g73316, g7436, g37860, maker-scaffold01692-snap-gene-0.26, maker-scaffold01255-augustus-gene-0.26, g73625, g21921, maker-scaffold01658-snap-gene-0.30, augustus_masked-scaffold01468-abinit-gene-0.7, g77452, g20322, augustus_masked-scaffold06055-abinit-gene-0.5,
maker-scaffold00186-snap-gene-0.41, g68049, maker-scaffold23888-snap-gene-0.4, augustus_masked-scaffold02346-abinit-gene-0.0, maker-scaffold08083-snap-gene-0.5, maker-scaffold01220-augustus-gene-0.21, g25659, g20213, g32982, augustus_masked-scaffold00483-abinit-gene-1.2, maker-scaffold02289-augustus-gene-0.26, g3245, g8275, g20669, g38887, g17915, augustus_masked-scaffold01904-abinit-gene-0.6, g77035, g74023, augustus_masked-scaffold11140-abinit-gene-0.0, g38365, g31648, augustus_masked-scaffold00311-abinit-gene-0.0, g56461, augustus_masked-scaffold14222-abinit-gene-0.0,
g29227, g45130, g7857, augustus_masked-scaffold05635-abinit-gene-0.1, snap_masked-scaffold08952-abinit-gene-0.5, maker-scaffold08156-augustus-gene-0.10, maker-scaffold02707-augustus-gene-0.21, g67650, g61728, snap_masked-scaffold12439-abinit-gene-0.5, augustus_masked-scaffold01840-abinit-gene-0.12, g14799, maker-scaffold20138-snap-gene-0.5, maker-scaffold29820-augustus-gene-0.3, maker-scaffold00832-snap-gene-0.68, g15387, g43193, maker-scaffold19701-augustus-gene-0.5, g56571, g79028, snap_masked-scaffold36491-abinit-gene-0.2, g17532, augustus_masked-scaffold04654-abinit-gene-0.1, g26944, g5432,
g13814, augustus_masked-scaffold11509-abinit-gene-0.1, g79876, maker-scaffold05271-snap-gene-0.17, maker-scaffold02316-augustus-gene-0.30, g1827, g71298, maker-scaffold01393-augustus-gene-0.20, maker-scaffold03443-augustus-gene-0.17, augustus_masked-scaffold04061-abinit-gene-0.3, g21625, g591, maker-scaffold01718-snap-gene-0.38, g21715, g60249, g8022, g29417, maker-scaffold00988-snap-gene-0.47, maker-scaffold04414-snap-gene-0.27, g75387, g39265, g60624, g4512, snap_masked-scaffold34484-abinit-gene-0.6, maker-scaffold00880-snap-gene-0.43,
augustus_masked-scaffold41211-abinit-gene-0.0, g52087, maker-scaffold04777-snap-gene-0.20, maker-scaffold25948-snap-gene-0.4, augustus_masked-scaffold01325-abinit-gene-0.9, g10300, g12579, augustus_masked-scaffold10349-abinit-gene-0.2, g44456, g58651, g12946, g18725, g918, g8811, g9558, g38467, augustus_masked-scaffold01123-abinit-gene-0.9, g67596, maker-scaffold17993-augustus-gene-0.5, maker-scaffold00955-snap-gene-0.28, g5792, maker-scaffold05738-augustus-gene-0.11, g67368, g21028, augustus_masked-scaffold03644-abinit-gene-0.3,
g50308, g36622, augustus_masked-scaffold03983-abinit-gene-0.6, maker-scaffold01146-snap-gene-0.45, snap_masked-scaffold02326-abinit-gene-0.9, maker-scaffold06301-snap-gene-0.12, g33764, maker-scaffold12512-augustus-gene-0.10, maker-scaffold09259-snap-gene-0.8, g13253, maker-scaffold00237-snap-gene-0.41, maker-scaffold05392-snap-gene-0.14, maker-scaffold06051-augustus-gene-0.14, maker-scaffold04098-augustus-gene-0.14, g18538, g30348, g75486, maker-scaffold00413-augustus-gene-0.42, g38491, g60556, maker-scaffold01252-augustus-gene-0.35, snap_masked-scaffold03327-abinit-gene-0.11, g59421, maker-scaffold01829-augustus-gene-0.23, g56640,
g60721, g18131, g45825, g51569, maker-scaffold08092-snap-gene-0.19, g12622, maker-scaffold04364-augustus-gene-0.23, maker-scaffold06055-snap-gene-0.18, g32614, maker-scaffold04502-snap-gene-0.30, maker-scaffold05339-snap-gene-0.12, augustus_masked-scaffold03468-abinit-gene-0.6, augustus_masked-scaffold00396-abinit-gene-0.8, g75754, maker-scaffold20626-snap-gene-0.4, g59202, g11708, maker-scaffold00306-augustus-gene-1.14, augustus_masked-scaffold00265-abinit-gene-0.13, augustus_masked-scaffold06655-abinit-gene-0.0, snap_masked-scaffold31833-abinit-gene-0.1, g53389, g22905, g66750, maker-scaffold01386-augustus-gene-0.47,
g69541, augustus_masked-scaffold01308-abinit-gene-0.7, g19315, augustus_masked-scaffold00373-abinit-gene-1.0, maker-scaffold00051-snap-gene-1.46, augustus_masked-scaffold07761-abinit-gene-0.2, g68024, g38312, augustus_masked-scaffold09474-abinit-gene-0.0, g79844, g67524, augustus_masked-scaffold11661-abinit-gene-0.0, g15175, maker-scaffold02505-augustus-gene-0.20, g2340, snap_masked-scaffold06356-abinit-gene-0.9, g53321, g75259, g27672, g56004, g32142, g58970, g45906, maker-scaffold01479-augustus-gene-0.26, g49894,
augustus_masked-scaffold00017-abinit-gene-0.6, g74916, g56116, maker-scaffold18979-snap-gene-0.4, maker-scaffold01391-augustus-gene-0.13, g41721, snap_masked-scaffold40299-abinit-gene-0.2, g39426, g25542, augustus_masked-scaffold35835-abinit-gene-0.1, g72362, maker-scaffold06460-snap-gene-0.14, maker-scaffold09712-augustus-gene-0.11, maker-scaffold02505-snap-gene-0.22, g72301, snap_masked-scaffold03771-abinit-gene-0.12, g69911, augustus_masked-scaffold05298-abinit-gene-0.4, g57234, augustus_masked-scaffold03557-abinit-gene-0.3, g1510, g49153, g46308, snap_masked-scaffold34456-abinit-gene-0.1, augustus_masked-scaffold00067-abinit-gene-0.5,
augustus_masked-scaffold03939-abinit-gene-0.6, g13379, g1509, g79403, g21635, maker-scaffold05264-snap-gene-0.17, g78494, augustus_masked-scaffold00073-abinit-gene-1.4, g43480, maker-scaffold00065-augustus-gene-1.27, g20425, g32714, augustus_masked-scaffold06096-abinit-gene-0.1, g42676, snap_masked-scaffold06032-abinit-gene-0.6, maker-scaffold03942-snap-gene-0.16, g2000, augustus_masked-scaffold01982-abinit-gene-0.7, g76017, g52985, g42275, g26665, maker-scaffold03688-snap-gene-0.20, maker-scaffold03272-snap-gene-0.23, maker-scaffold03406-snap-gene-0.29,
g11572, g38703, snap_masked-scaffold07271-abinit-gene-0.6, g5290, g16866, maker-scaffold02059-augustus-gene-0.36, g54253, g71021, maker-scaffold02272-augustus-gene-0.36, maker-scaffold00488-augustus-gene-0.25, g60932, g61809, g31854, g40660, maker-scaffold02485-snap-gene-0.28, maker-scaffold02688-snap-gene-0.25, augustus_masked-scaffold02459-abinit-gene-0.7, maker-scaffold04286-augustus-gene-0.19, maker-scaffold03472-augustus-gene-0.14, g4957, g70974, maker-scaffold20750-snap-gene-0.4, g60407, maker-scaffold01418-snap-gene-0.34, maker-scaffold04222-augustus-gene-0.12,
maker-scaffold03091-augustus-gene-0.21, g55286, maker-scaffold07292-snap-gene-0.4, maker-scaffold01728-augustus-gene-0.27, g2726, g15278, g18002, maker-scaffold03429-augustus-gene-0.20, g58710, augustus_masked-scaffold00036-abinit-gene-2.1, g77655, augustus_masked-scaffold04298-abinit-gene-0.3, g57153, augustus_masked-scaffold00062-abinit-gene-1.11, g8106, augustus_masked-scaffold00664-abinit-gene-0.3, g15994, augustus_masked-scaffold05351-abinit-gene-0.4, g25076, snap_masked-scaffold12347-abinit-gene-0.6, maker-scaffold16931-augustus-gene-0.3, maker-scaffold06169-augustus-gene-0.14, maker-scaffold00258-augustus-gene-0.42, g31861, g5217,
maker-scaffold01728-augustus-gene-0.23, maker-scaffold04701-snap-gene-0.17, g30839, maker-scaffold00563-augustus-gene-0.17, maker-scaffold15087-augustus-gene-0.8, maker-scaffold26240-augustus-gene-0.2, augustus_masked-scaffold06050-abinit-gene-0.1, g56740, g18020, g51643, g60886, maker-scaffold08760-augustus-gene-0.10, maker-scaffold03755-augustus-gene-0.21, g10792, maker-scaffold13264-augustus-gene-0.6, g72444, g19341, augustus_masked-scaffold02662-abinit-gene-0.6, g9508, g74649, maker-scaffold04010-augustus-gene-0.14, g70262, g4341, g4309, maker-scaffold14159-augustus-gene-0.5,
g16267, g8136, g66999, g13237, maker-scaffold06451-snap-gene-0.25, g6330, g60873, snap_masked-scaffold14210-abinit-gene-0.9, augustus_masked-scaffold00739-abinit-gene-0.20, g31744, augustus_masked-scaffold07954-abinit-gene-0.4, g60770, augustus_masked-scaffold05213-abinit-gene-0.6, maker-scaffold10034-augustus-gene-0.16, g60743, g36342, g69092, snap_masked-scaffold04584-abinit-gene-0.6, g79354, g44141, g72402, augustus_masked-scaffold02769-abinit-gene-0.7, g9951, augustus_masked-scaffold00792-abinit-gene-0.5, augustus_masked-scaffold01349-abinit-gene-0.6,
g73782, maker-scaffold10360-snap-gene-0.13, g72038, g25224, g19810, g49348, g49325, g78845, g73590, g78314, g33895, g77488, augustus_masked-scaffold08861-abinit-gene-0.0, maker-scaffold10801-snap-gene-0.8, g27775, maker-scaffold10388-augustus-gene-0.6, g44391, augustus_masked-scaffold34683-abinit-gene-0.0, augustus_masked-scaffold27996-abinit-gene-0.0, maker-scaffold00569-snap-gene-0.30, g59247, g5108, g29722, snap_masked-scaffold09694-abinit-gene-0.9, g44240,
augustus_masked-scaffold01908-abinit-gene-0.3, maker-scaffold16895-snap-gene-0.4, maker-scaffold03546-snap-gene-0.26, augustus_masked-scaffold03290-abinit-gene-0.0, g33631, g62496, maker-scaffold02372-snap-gene-0.43, snap_masked-scaffold39435-abinit-gene-0.3, maker-scaffold02041-snap-gene-0.40, g11057, g17340, snap_masked-scaffold02901-abinit-gene-0.9, g34218, snap_masked-scaffold37550-abinit-gene-0.4, augustus_masked-scaffold00702-abinit-gene-0.1, maker-scaffold03012-snap-gene-0.26, g23344, g6942, g29832, maker-scaffold37132-augustus-gene-0.2, maker-scaffold00074-augustus-gene-0.31, augustus_masked-scaffold01872-abinit-gene-0.8, g5115, augustus_masked-scaffold05391-abinit-gene-0.8, augustus_masked-scaffold00073-abinit-gene-0.8,
g9196, maker-scaffold01138-augustus-gene-0.30, augustus_masked-scaffold00870-abinit-gene-0.0, g61562, g80093, g49699, maker-scaffold06885-augustus-gene-0.11, g80251, g21696, augustus_masked-scaffold03459-abinit-gene-0.2, g48404, g68158, g38192, augustus_masked-scaffold00047-abinit-gene-0.2, g73681, g57203, g42836, g22149, maker-scaffold03602-snap-gene-0.19, g60771, g32487, g4520, augustus_masked-scaffold14621-abinit-gene-0.2, g47195, g77462,
maker-scaffold12575-augustus-gene-0.6, g48213, g72749, g30725, g33796, g43722, g59493, g48311, g23951, g59619, g19309, g55094, g7632, snap_masked-scaffold02721-abinit-gene-0.15, g47177, g79795, snap_masked-scaffold29654-abinit-gene-0.4, g53954, g69060, g76024, snap_masked-scaffold31522-abinit-gene-0.6, g67686, g3890, augustus_masked-scaffold04656-abinit-gene-0.5, snap_masked-scaffold01585-abinit-gene-0.19,
augustus_masked-scaffold00872-abinit-gene-0.9, augustus_masked-scaffold23451-abinit-gene-0.0, g55685, snap_masked-scaffold17820-abinit-gene-0.3, maker-scaffold23856-snap-gene-0.3, g54832, g47339, maker-scaffold02238-snap-gene-0.23, snap_masked-scaffold00103-abinit-gene-0.23, g38648, g55291, maker-scaffold13828-snap-gene-0.9, g75398, augustus_masked-scaffold02151-abinit-gene-0.6, g58987, augustus_masked-scaffold03099-abinit-gene-0.6, g66918, maker-scaffold10196-augustus-gene-0.14, g37319, g68557, g74698, augustus_masked-scaffold00444-abinit-gene-1.1, g29601, g67992, maker-scaffold09364-augustus-gene-0.6,
g30422, augustus_masked-scaffold00167-abinit-gene-0.13, maker-scaffold00229-augustus-gene-0.43, augustus_masked-scaffold07585-abinit-gene-0.0, maker-scaffold01366-snap-gene-0.29, g7021, g68204, g7642, g32598, maker-scaffold12718-augustus-gene-0.5, g29811, g52373, maker-scaffold24752-snap-gene-0.4, snap_masked-scaffold08000-abinit-gene-0.8, g32434, g19325, g53425, augustus_masked-scaffold00732-abinit-gene-0.8, g59465, augustus_masked-scaffold00837-abinit-gene-0.20, maker-scaffold02524-augustus-gene-0.17, g65734, snap_masked-scaffold06722-abinit-gene-0.12, maker-scaffold00602-snap-gene-0.59, g78773,
g67727, g29695, g55806, g78993, maker-scaffold03868-snap-gene-0.15, augustus_masked-scaffold01739-abinit-gene-0.2, maker-scaffold06382-augustus-gene-0.13, maker-scaffold00293-snap-gene-0.38, g7136, g47650, maker-scaffold02338-augustus-gene-0.25, g48741, g76311, g19836, g45916, g79373, augustus_masked-scaffold06442-abinit-gene-0.1, g48240, g41314, augustus_masked-scaffold05795-abinit-gene-0.0, maker-scaffold04470-augustus-gene-0.20, snap_masked-scaffold02185-abinit-gene-0.14, g1311, maker-scaffold03370-snap-gene-0.26, snap_masked-scaffold00434-abinit-gene-1.4,
g36272, g4994, g69766, g54287, g22322, g30474, snap_masked-scaffold03590-abinit-gene-0.26, g16518, augustus_masked-scaffold00044-abinit-gene-0.9, g32602, g3940, g3435, g50143, g10872, maker-scaffold06007-snap-gene-0.23, g27892, g55774, augustus_masked-scaffold00114-abinit-gene-0.0, maker-scaffold01816-snap-gene-0.21, g50300, maker-scaffold01259-augustus-gene-0.31, g2942, g9280, g10127, g67743,
g75734, g57201, g69845, maker-scaffold07251-augustus-gene-0.9, g781, g19953, g15351, g17546, g51097, g52155, maker-scaffold01372-augustus-gene-0.33, augustus_masked-scaffold16086-abinit-gene-0.0, maker-scaffold00965-augustus-gene-0.44, g24920, g11452, g78978, g76643, augustus_masked-scaffold01694-abinit-gene-0.11, g73973, g22357, g72696, g77835, g28765, g19095, g17535,
augustus_masked-scaffold19615-abinit-gene-0.1, maker-scaffold06792-augustus-gene-0.22, g33750, maker-scaffold04769-augustus-gene-0.18, g7043, g22639, g78677, maker-scaffold01191-augustus-gene-0.45, g38903, g46420, g2163, maker-scaffold03876-augustus-gene-0.22, augustus_masked-scaffold04984-abinit-gene-0.5, g67392, g6610, g75419, g73664, g12388, maker-scaffold01037-augustus-gene-0.41, maker-scaffold00172-augustus-gene-1.38, maker-scaffold00916-augustus-gene-0.34, g69115, maker-scaffold01215-augustus-gene-0.36, g17213, g63380,
maker-scaffold35269-snap-gene-0.7, g37610, maker-scaffold00055-augustus-gene-1.38, maker-scaffold26256-snap-gene-0.3, g25090, g48522, augustus_masked-scaffold02965-abinit-gene-0.4, g61653, maker-scaffold09625-snap-gene-0.10, g13672, g46472, g69742, maker-scaffold31574-snap-gene-0.3, g28485, augustus_masked-scaffold04809-abinit-gene-0.4, maker-scaffold00935-snap-gene-0.33, g17366, g32851, g69268, g65779, g7658, maker-scaffold09917-snap-gene-0.12, g41851, g62133, g5028,
g25599, maker-scaffold00229-snap-gene-0.48, g20904, g39372, augustus_masked-scaffold21811-abinit-gene-0.0, g80193, maker-scaffold10375-snap-gene-0.12, g25913, g1129, g29381, g73349, g14406, maker-scaffold00110-augustus-gene-1.44, augustus_masked-scaffold07042-abinit-gene-0.1, maker-scaffold00824-augustus-gene-0.20, maker-scaffold13664-snap-gene-0.12, g20884, maker-scaffold00726-snap-gene-0.30, g3946, g44274, maker-scaffold00051-snap-gene-0.25, maker-scaffold12068-augustus-gene-0.10, g58778, g46352, maker-scaffold16429-snap-gene-0.6,
g41629, g8040, g74071, g21589, snap_masked-scaffold05793-abinit-gene-0.11, g57227, g30289, g1701, g76193, g25238, maker-scaffold04310-snap-gene-0.23, maker-scaffold05179-augustus-gene-0.18, g17008, g45334, augustus_masked-scaffold14514-abinit-gene-0.1, maker-scaffold04195-augustus-gene-0.9, augustus_masked-scaffold02619-abinit-gene-0.7, augustus_masked-scaffold00923-abinit-gene-0.9, g50474, g16176, g19273, g25494, g4126, maker-scaffold11430-snap-gene-0.8, g18176,
maker-scaffold08547-snap-gene-0.11, g16775, snap_masked-scaffold00711-abinit-gene-0.25, g28409, augustus_masked-scaffold00052-abinit-gene-1.2, g14567, g39036, g12605, g5639, maker-scaffold04127-augustus-gene-0.9, maker-scaffold12933-snap-gene-0.9, g46231, maker-scaffold03935-snap-gene-0.17, g32389, snap_masked-scaffold14620-abinit-gene-0.5, g53571, g5805, maker-scaffold21473-snap-gene-0.4, maker-scaffold10184-snap-gene-0.10, g59203, g10841, g24876, augustus_masked-scaffold00332-abinit-gene-0.10, maker-scaffold00758-snap-gene-0.40, g18818,
g32908, g58285, g15132, g33976, g30909, maker-scaffold00316-snap-gene-1.18, g29263, maker-scaffold01209-snap-gene-0.39, maker-scaffold06560-augustus-gene-0.12, maker-scaffold04388-snap-gene-0.19, g79805, g29964, maker-scaffold20624-augustus-gene-0.4, g17219, snap_masked-scaffold33033-abinit-gene-0.2, maker-scaffold00899-augustus-gene-0.36, maker-scaffold01573-snap-gene-0.44, g41657, maker-scaffold07128-augustus-gene-0.10, augustus_masked-scaffold18289-abinit-gene-0.0, maker-scaffold15608-snap-gene-0.8, g49753, g35939, maker-scaffold02149-snap-gene-0.34, g12123,
g11053, g60858, g11577, g36181, snap_masked-scaffold00163-abinit-gene-0.38, g23805, g11112, g43245, g36705, maker-scaffold02813-augustus-gene-0.15, augustus_masked-scaffold07367-abinit-gene-0.0, g47346, g71870, g76190, g41746, maker-scaffold10014-snap-gene-0.12, maker-scaffold05008-snap-gene-0.32, g75297, g70905, g10908, maker-scaffold02037-augustus-gene-0.14, g39821, g9141, augustus_masked-scaffold07503-abinit-gene-0.2, g35485,
g2692, maker-scaffold01496-augustus-gene-0.29, g55928, maker-scaffold16879-snap-gene-0.4, g36712, g20523, g1715, g30483, maker-scaffold00003-augustus-gene-3.12, maker-scaffold02009-augustus-gene-0.24, g73381, g58485, maker-scaffold08824-augustus-gene-0.9, g8050, g33617, maker-scaffold01449-augustus-gene-0.24, g13993, g60146, maker-scaffold01485-augustus-gene-0.31, g34960, g43847, g33324, g47532, augustus_masked-scaffold26084-abinit-gene-0.0, maker-scaffold00059-augustus-gene-1.42,
augustus_masked-scaffold03237-abinit-gene-0.3, g47072, maker-scaffold00057-snap-gene-0.53, g25019, g75809, g44951, g72547, g37873, g44883, g51878, maker-scaffold09607-snap-gene-0.5, g45203, g2207, g43154, g7141, g77222, maker-scaffold04874-augustus-gene-0.8, g5039, g32180, g52995, g63810, g18026, g34640, g79139, g39851,
g29731, maker-scaffold06215-augustus-gene-0.13, maker-scaffold04469-snap-gene-0.19, g39044, maker-scaffold00363-augustus-gene-1.10, g52421, g37234, g14948, g24035, augustus_masked-scaffold19405-abinit-gene-0.1, g18910, maker-scaffold01056-snap-gene-0.39, snap_masked-scaffold07118-abinit-gene-0.13, maker-scaffold03320-snap-gene-0.17, g18683, g30264, g2461, augustus_masked-scaffold00028-abinit-gene-2.5, g42297, g57789, g29112, g48287, maker-scaffold06691-snap-gene-0.14, g62505, g6041,
maker-scaffold10579-augustus-gene-0.4, maker-scaffold00751-snap-gene-0.40, maker-scaffold03873-snap-gene-0.24, maker-scaffold04467-augustus-gene-0.8, g72970, g684, g62518, g26010, g69480, maker-scaffold07375-snap-gene-0.20, g80234, maker-scaffold01627-snap-gene-0.42, maker-scaffold04154-snap-gene-0.20, g7641, maker-scaffold05253-snap-gene-0.15, augustus_masked-scaffold04298-abinit-gene-0.4, g34985, maker-scaffold02167-snap-gene-0.21, maker-scaffold09967-augustus-gene-0.8, maker-scaffold08096-snap-gene-0.22, g35528, g54543, maker-scaffold00222-snap-gene-0.58, augustus_masked-scaffold01565-abinit-gene-0.0, g45525,
maker-scaffold00396-augustus-gene-0.31, g26686, g64858, g72976, maker-scaffold00486-snap-gene-0.45, augustus_masked-scaffold02309-abinit-gene-0.12, g77082, g11850, g47913, g8917, g51247, g78016, g52217, g67652, g18687, maker-scaffold08413-augustus-gene-0.8, g73503, augustus_masked-scaffold00073-abinit-gene-0.1, g31881, g76217, g24657, g74716, g4446, augustus_masked-scaffold09223-abinit-gene-0.2, maker-scaffold05373-augustus-gene-0.13,
maker-scaffold00511-snap-gene-0.44, g42805, g20293, g71256, augustus_masked-scaffold16217-abinit-gene-0.3, g75235, augustus_masked-scaffold07503-abinit-gene-0.1, maker-scaffold01409-snap-gene-0.42, g6836, augustus_masked-scaffold07160-abinit-gene-0.0, g71748, g65368, g34705, maker-scaffold01355-snap-gene-0.37, g4846, maker-scaffold06085-snap-gene-0.17, g3777, g19046, g44722, g77338, augustus_masked-scaffold01861-abinit-gene-0.8, g28099, g71382, g7652, g62362,
g24656, snap_masked-scaffold00856-abinit-gene-0.16, snap_masked-scaffold09683-abinit-gene-0.10, maker-scaffold00041-snap-gene-0.46, g70295, maker-scaffold00834-augustus-gene-0.36, augustus_masked-scaffold00022-abinit-gene-1.5, g74973, augustus_masked-scaffold05630-abinit-gene-0.0, g12883, g59166, g30039, maker-scaffold12336-augustus-gene-0.8, snap_masked-scaffold02427-abinit-gene-0.19, g39552, g12310, maker-scaffold10988-snap-gene-0.10, g28166, augustus_masked-scaffold08192-abinit-gene-0.3, maker-scaffold07034-snap-gene-0.26, snap_masked-scaffold12854-abinit-gene-0.3, augustus_masked-scaffold06564-abinit-gene-0.0, g19514, maker-scaffold20208-snap-gene-0.4, g52231,
maker-scaffold13349-snap-gene-0.7, g28176, maker-scaffold17517-augustus-gene-0.4, maker-scaffold03404-snap-gene-0.34, maker-scaffold06119-augustus-gene-0.15, augustus_masked-scaffold06148-abinit-gene-0.2, g43883, g49765, maker-scaffold00719-snap-gene-0.55, g75142, g19730, maker-scaffold02462-augustus-gene-0.13, maker-scaffold00862-augustus-gene-0.47, augustus_masked-scaffold02588-abinit-gene-0.3, maker-scaffold10418-augustus-gene-0.4, augustus_masked-scaffold18438-abinit-gene-0.2, maker-scaffold16404-snap-gene-0.8, maker-scaffold08869-snap-gene-0.13, g53676, maker-scaffold00323-augustus-gene-1.17, augustus_masked-scaffold20702-abinit-gene-0.0, g69043, g24958, augustus_masked-scaffold35028-abinit-gene-0.2, augustus_masked-scaffold03014-abinit-gene-0.0,
augustus_masked-scaffold11702-abinit-gene-0.2, maker-scaffold02056-augustus-gene-0.28, g75399, g20288, g58004, maker-scaffold03583-augustus-gene-0.25, maker-scaffold09409-augustus-gene-0.6, g1315, g15708, g12738, maker-scaffold00024-augustus-gene-1.50, g30846, g22013, g1866, g41734, augustus_masked-scaffold00500-abinit-gene-0.5, g36826, maker-scaffold03024-snap-gene-0.23, augustus_masked-scaffold20930-abinit-gene-0.4, maker-scaffold01950-augustus-gene-0.29, maker-scaffold10054-snap-gene-0.9, maker-scaffold13648-snap-gene-0.7, maker-scaffold01172-snap-gene-0.42, g38644, g7760
